A KEGG organism pathway
Organism: Azospira restricta (Prokaryotes > Bacteria > Betaproteobacteria > Azospira)
Genes are placed on KEGG's reference pathway by orthology. The organism may not use every step.

[Interactions and regulation (reference wiring, genes placed by orthology)]
* IWH25_12910 [glrK] activates IWH25_12920 [glrR] by phosphorylation.
* Succinate semialdehyde inhibits IWH25_16285 [blcR].

[Genes]
* hfq (IWH25_14760): RNA chaperone Hfq [K03666]
* IWH25_18565: anthranilate synthase component I [K01657; EC 4.1.3.27]
* IWH25_18560: aminodeoxychorismate/anthranilate synthase component II [K01658; EC 4.1.3.27]
* aroG (IWH25_07955): 3-deoxy-7-phosphoheptulonate synthase AroG [K01626; EC 2.5.1.54]
* IWH25_12430: 3-deoxy-7-phosphoheptulonate synthase [K01626; EC 2.5.1.54]
* IWH25_12910: HAMP domain-containing histidine kinase [K07711; EC 2.7.13.3]
* IWH25_12920: sigma 54-interacting transcriptional regulator [K07715]
* IWH25_15380: response regulator [K07667]
* IWH25_01865: extracellular solute-binding protein [K02055]
* IWH25_00780: ABC transporter substrate-binding protein [K01999]
* IWH25_02070: branched-chain amino acid ABC transporter substrate-binding protein [K01999]
* IWH25_02330: branched-chain amino acid ABC transporter substrate-binding protein [K01999]
* IWH25_05315: ABC transporter substrate-binding protein [K01999]
* IWH25_05885: ABC transporter substrate-binding protein [K01999]
* IWH25_07410: ABC transporter substrate-binding protein [K01999]
* IWH25_07500: branched-chain amino acid ABC transporter substrate-binding protein [K01999]
* IWH25_11850: ABC transporter substrate-binding protein [K01999]
* IWH25_11855: ABC transporter substrate-binding protein [K01999]
* IWH25_12440: ABC transporter substrate-binding protein [K01999]
* IWH25_14960: amino acid ABC transporter substrate-binding protein [K01999]
* IWH25_17405: ABC transporter substrate-binding protein [K01999]
* IWH25_17705: ABC transporter substrate-binding protein [K01999]
* IWH25_00775: branched-chain amino acid ABC transporter permease [K01997]
* IWH25_02080: branched-chain amino acid ABC transporter permease LivH [K01997]
* IWH25_02335: branched-chain amino acid ABC transporter permease [K01997]
* IWH25_05320: branched-chain amino acid ABC transporter permease [K01997]
* IWH25_05875: branched-chain amino acid ABC transporter permease [K01997]
* IWH25_11845: branched-chain amino acid ABC transporter permease [K01997]
* IWH25_17380: branched-chain amino acid ABC transporter permease [K01997]
* IWH25_00770: branched-chain amino acid ABC transporter ATP-binding protein/permease [K01995, K01998]
* livM (IWH25_02085): high-affinity branched-chain amino acid ABC transporter permease LivM [K01998]
* IWH25_02340: ABC transporter ATP-binding protein [K01998]
* IWH25_05325: branched-chain amino acid ABC transporter permease [K01998]
* IWH25_05880: branched-chain amino acid ABC transporter permease [K01998]
* IWH25_11840: branched-chain amino acid ABC transporter permease [K01998]
* IWH25_17375: branched-chain amino acid ABC transporter permease [K01998]
* IWH25_02090: ATP-binding cassette domain-containing protein [K01995]
* IWH25_02345: ABC transporter ATP-binding protein [K01995]
* IWH25_05330: ABC transporter ATP-binding protein [K01995]
* IWH25_05870: ABC transporter ATP-binding protein [K01995]
* IWH25_11835: ABC transporter ATP-binding protein [K01995]
* IWH25_17390: ABC transporter ATP-binding protein [K01995]
* IWH25_00765: ABC transporter ATP-binding protein [K01996]
* IWH25_02095: ABC transporter ATP-binding protein [K01996]
* IWH25_02350: ABC transporter ATP-binding protein [K01996]
* IWH25_05335: ABC transporter ATP-binding protein [K01996]
* IWH25_05890: ABC transporter ATP-binding protein [K01996]
* IWH25_11830: ATP-binding cassette domain-containing protein [K01996]
* IWH25_17385: ABC transporter ATP-binding protein [K01996]
* IWH25_16285: IclR family transcriptional regulator [K20539]
* IWH25_05865: AMP-binding protein [K01897; EC 6.2.1.3]
* IWH25_09275: acyl--CoA ligase [K01897; EC 6.2.1.3]
* fadD (IWH25_16865): long-chain-fatty-acid--CoA ligase FadD [K01897; EC 6.2.1.3]
* IWH25_17525: AMP-binding protein [K01897; EC 6.2.1.3]
* IWH25_10485: response regulator [K13815]
* IWH25_00830: cyclic nucleotide-binding domain-containing protein [K10914]
* IWH25_05860: Crp/Fnr family transcriptional regulator [K10914]
* IWH25_13855: cyclic nucleotide-binding domain-containing protein [K10914]
* ribD (IWH25_06955): bifunctional diaminohydroxyphosphoribosylaminopyrimidine deaminase/5-amino-6-(5-phosphoribosylamino)uracil reductase RibD [K11752; EC 3.5.4.26, 1.1.1.193]
* IWH25_17855: efflux transporter outer membrane subunit [K18139]
* IWH25_14175: ABC transporter substrate-binding protein [K02035]
* IWH25_14155: ABC transporter permease [K02033]
* IWH25_14150: ABC transporter permease [K02034]
* IWH25_14145: ABC transporter ATP-binding protein [K02031]
* yidC (IWH25_03150): membrane protein insertase YidC [K03217]
* secE (IWH25_05970): preprotein translocase subunit SecE [K03073]
* secG (IWH25_16020): preprotein translocase subunit SecG [K03075]
* secY (IWH25_06135): preprotein translocase subunit SecY [K03076]
* yajC (IWH25_08225): preprotein translocase subunit YajC [K03210]
* IWH25_12235: preprotein translocase subunit SecA [K03070; EC 7.4.2.8]
* secA (IWH25_18600): preprotein translocase subunit SecA [K03070; EC 7.4.2.8]
* ftsY (IWH25_01280): signal recognition particle-docking protein FtsY [K03110]
* secB (IWH25_06995): protein-export chaperone SecB [K03071]
* ffh (IWH25_07285): signal recognition particle protein [K03106; EC 3.6.5.4]

This pathway is Quorum sensing - Azospira restricta.
KEGG pathway ares02024
Class: Cellular Processes > Cellular community - prokaryotes
